Organism: Pyrodictium delaneyi. Proteins placed by automatic annotation (unreviewed entries).

Member: beta-ribofuranosylphenol 5'-phosphate synthase (EC 2.4.2.54). Genes: Pdsh_10005 (A0A211YM84), Pdsh_04995 (A0A211YPY7)
  5-phospho-alpha-D-ribose 1-diphosphate + 4-hydroxybenzoate + H(+) = 4-(beta-D-ribofuranosyl)phenol 5'-phosphate + CO2 + diphosphate [RHEA:48556]

Pathway: 5,6,7,8-tetrahydromethanopterin biosynthesis (cofactor biosynthesis) in Pyrodictium delaneyi.
